L-threonine biosynthesis in Limnochorda pilosa

Class: Amino-acid biosynthesis. Proteins placed by automatic annotation (unreviewed entries).

Sub-pathway: L-threonine from L-aspartate
Step 1 of 5: aspartate kinase (EC 2.7.2.4). Genes: LIP_1770 (A0A0K2SL97), LIP_2565 (A0A0K2SMQ9)
  L-aspartate + ATP = 4-phospho-L-aspartate + ADP [RHEA:23776]
Step 2 of 5: aspartate-semialdehyde dehydrogenase (EC 1.2.1.11). Genes: asd (LIP_2566, A0A0K2SMQ6)
  L-aspartate 4-semialdehyde + phosphate + NADP(+) = 4-phospho-L-aspartate + NADPH + H(+) [RHEA:24284]
Step 3 of 5: homoserine dehydrogenase (EC 1.1.1.3). Genes: LIP_1773 (A0A0K2SKS0)
  L-homoserine + NADP(+) = L-aspartate 4-semialdehyde + NADPH + H(+) [RHEA:15761]
Step 4 of 5: homoserine kinase (EC 2.7.1.39). Genes: thrB (LIP_1771, A0A0K2SKJ3)
  L-homoserine + ATP = O-phospho-L-homoserine + ADP + H(+) [RHEA:13985]
Step 5 of 5: threonine synthase (EC 4.2.3.1). Genes: LIP_1772 (A0A0K2SKI0)
  O-phospho-L-homoserine + H2O = L-threonine + phosphate [RHEA:10840]
